Acinetobacter johnsonii AJ312

Carbohydrate-active enzymes of this genome, by CAZy family (locus or protein name [GenBank protein]).
Taxonomy ID: 40214
Lineage: cellular organisms; Bacteria; Pseudomonadati; Pseudomonadota; Gammaproteobacteria; Moraxellales; Moraxellaceae; Acinetobacter
Glycoside Hydrolases (GH) in 12 proteins; GlycosylTransferases (GT) in 18 proteins; Polysaccharide Lyases (PL) in 1 proteins; Carbohydrate Esterases (CE) in 1 proteins; Carbohydrate-Binding Modules (CBM) in 6 proteins

GH3
  GBN67_12985 (NagZ) [UIZ95758.1]
GH23
  GBN67_03595 [UIZ94093.1]
  GBN67_03610 [UIZ94096.1]
  GBN67_01420 [UIZ93716.1]
  GBN67_07310 [UIZ94757.1]
GH23+CBM50+CBM50+CBM50+CBM50+CBM50+CBM50+CBM50+CBM50
  GBN67_09900 [UIZ95216.1]
GH24
  GBN67_08085 [UIZ94900.1]
GH25
  GBN67_14585 [UIZ96417.1]
GH103
  GBN67_15650 [UIZ96212.1]
  GBN67_03975 (MltB) [UIZ94160.1]
GHnc
  GBN67_09370 (MltG) [UIZ95125.1]
  GBN67_03970 [UIZ94159.1]
GT2
  GBN67_15035 [UIZ96110.1]
  GBN67_06185 [UIZ94553.1]
GT4
  GBN67_01710 [UIZ93767.1]
  GBN67_15165 [UIZ96132.1]
GT19
  GBN67_08485 (LpxB) [UIZ94973.1]
GT20
  GBN67_06195 [UIZ94555.1]
GT25
  GBN67_01865 [UIZ93793.1]
  GBN67_01855 [UIZ96320.1]
  GBN67_01870 [UIZ93794.1]
  GBN67_01860 [UIZ93792.1]
GT28
  GBN67_00030 (MurG) [UIZ93470.1]
GT30
  GBN67_00145 [UIZ93493.1]
GT51
  GBN67_10485 (MtgA) [UIZ95317.1]
  GBN67_00585 (PonA) [UIZ93567.1]
  GBN67_04305 (MrcB) [UIZ94217.1]
GT119
  GBN67_05680 (RodA) [UIZ94466.1]
  GBN67_14355 (FtsW) [UIZ95990.1]
GT121
  GBN67_15260 [UIZ96149.1]
PLnc
  GBN67_15170 [UIZ96133.1]
CE11
  GBN67_00060 [UIZ93476.1]
CBM50
  GBN67_02775 (LysM) [UIZ93952.1]
  GBN67_14665 [UIZ96043.1]
  GBN67_09945 [UIZ95225.1]
CBM50+CBM50
  GBN67_04200 [UIZ96338.1]
CBMnc
  GBN67_05585 [UIZ94447.1]